7,8-dihydroneopterin triphosphate biosynthesis in Ephemeroptericola cinctiostellae

Class: Cofactor biosynthesis. Proteins placed by automatic annotation (unreviewed entries).

Sub-pathway: 7,8-dihydroneopterin triphosphate from GTP
Step 1 of 1: GTP cyclohydrolase I (EC 3.5.4.16). Genes: folE2 (DTO96_101153, A0A345DAN4)
  GTP + H2O = 7,8-dihydroneopterin 3'-triphosphate + formate + H(+) [RHEA:17473]
